# Novobiocin biosynthesis - Streptomyces cynarae
KEGG pathway scyn00401
Organism: Streptomyces cynarae (Prokaryotes > Bacteria > Actinomycetota > Streptomyces)
Derived from the reference map by orthology, which does not show that the pathway is active here.
Class: Metabolism > Biosynthesis of other secondary metabolites

[Reactions]
* L-Tyrosine <=> 3-(4-Hydroxyphenyl)pyruvate. L-Tyrosine + 2-Oxoglutarate <=> 3-(4-Hydroxyphenyl)pyruvate + L-Glutamate (R00734, EC 2.6.1.1, 2.6.1.9). Catalysed by aspartate aminotransferase: N8I84_23750; histidinol-phosphate aminotransferase: cobC (N8I84_10320), N8I84_11475, hisC (N8I84_20545), N8I84_32960.
* Prephenate => 3-(4-Hydroxyphenyl)pyruvate. Prephenate + NAD+ <=> 3-(4-Hydroxyphenyl)pyruvate + CO2 + NADH + H+ (R01728, EC 1.3.1.12). Catalysed by prephenate dehydrogenase: N8I84_09725.
